One subsystem of EMBL GEMs Deinococcus reticulitermitis CGMCC 1 10218, a genome-scale metabolic model of Deinococcus reticulitermitis CGMCC 1 10218: 105 reactions and 78 genes.
The model file names no subsystems; reactions are grouped by the subsystem or pathway that their identifiers have in BiGG, VMH, KEGG or MetaCyc, so a group may be only a fragment of its pathway.

1. 2hh24dd hydratase
   H2O + 2-Hydroxyhepta-2-4-dienedioate → 2,4-Dihydroxyhept-2-enedioate  (cytosol)
   Genes: WP_092264744.1

2. 2,4-dihydroxyhept-2-ene-1,7-dioic acid aldolase, EC 4.1.2.52
   2,4-Dihydroxyhept-2-enedioate → Pyruvate + Succinic semialdehyde  (cytosol)
   Genes: WP_092264767.1

3. Methylisocitrate lyase, EC 4.1.3.30
   Methylisocitrate ⇌ Pyruvate + Succinate  (cytosol)
   Genes: WP_092264069.1

4. 5-dehydro-D-gluconate reductase, EC 1.1.1.69
   5-Dehydro-D-gluconate + H+ + Nicotinamide adenine dinucleotide phosphate - reduced ⇌ D-Gluconate + Nicotinamide adenine dinucleotide phosphate  (cytosol)
   Genes: WP_092264734.1

5. Gluconokinase, EC 2.7.1.12
   ATP + D-Gluconate → 6-Phospho-D-gluconate + ADP + H+  (cytosol)
   Genes: WP_092265752.1

6. Arbutin 6-phosphate glucohydrolase, EC 3.2.1.86
   Arbutin 6-phosphate + H2O → D-Glucose 6-phosphate + Hydroquinone  (cytosol)
   Genes: WP_092265559.1

7. Phosphoglucomutase, EC 5.4.2.5
   D-Glucose 1-phosphate ⇌ D-Glucose 6-phosphate  (cytosol)
   Genes: WP_092263203.1 or WP_092263865.1 or WP_092264005.1 or WP_092264377.1 or WP_092264789.1

8. Alpha,alpha-trehalose-phosphate synthase (UDP-forming), EC 2.4.1.15
   D-Glucose 6-phosphate + UDPglucose → H+ + Alpha,alpha'-Trehalose 6-phosphate + UDP  (cytosol)

9. Trehalose-6-phosphate hydrolase, EC 3.2.1.93
   H2O + Alpha,alpha'-Trehalose 6-phosphate → D-Glucose 6-phosphate + D-Glucose  (cytosol)
   Genes: WP_092264985.1

10. Trehalose-phosphatase, EC 3.1.3.12
   H2O + Alpha,alpha'-Trehalose 6-phosphate → Phosphate + Trehalose  (cytosol)
   Genes: WP_092265712.1

11. Maltose trehalose isomerase, EC 5.4.99.16
   Trehalose ⇌ Maltose  (cytosol)
   Genes: WP_092265543.1

12. Amylomaltase (maltotriose), EC 2.4.1.25
   Maltose + Maltotriose → D-Glucose + Maltotetraose  (cytosol)
   Genes: WP_092262955.1

13. Amylomaltase (maltotetraose), EC 2.4.1.25
   Maltose + Maltotetraose → D-Glucose + Maltopentaose  (cytosol)
   Genes: WP_092262955.1

14. Amylomaltase (maltopentaose), EC 2.4.1.25
   Maltose + Maltopentaose → D-Glucose + Maltohexaose  (cytosol)
   Genes: WP_092262955.1

15. Amylomaltase (maltohexaose), EC 2.4.1.25
   Maltose + Maltohexaose → D-Glucose + Maltoheptaose  (cytosol)
   Genes: WP_092262955.1

16. Maltodextrin glucosidase (maltoheptaose), EC 3.2.1.20
   H2O + Maltoheptaose → D-Glucose + Maltohexaose  (cytosol)
   Genes: WP_092262930.1 or WP_092263041.1 or WP_092264985.1

17. Maltodextrin glucosidase (maltohexaose), EC 3.2.1.20
   H2O + Maltohexaose → D-Glucose + Maltopentaose  (cytosol)
   Genes: WP_092262930.1 or WP_092263041.1 or WP_092264985.1

18. Maltodextrin glucosidase (maltopentaose), EC 3.2.1.74
   H2O + Maltopentaose → D-Glucose + Maltotetraose  (cytosol)
   Genes: WP_092262930.1 or WP_092263041.1 or WP_092264985.1

19. Maltodextrin glucosidase (maltotetraose)
   H2O + Maltotetraose → D-Glucose + Maltotriose  (cytosol)
   Genes: WP_092262930.1 or WP_092263041.1 or WP_092264985.1

20. Maltodextrin glucosidase (maltotriose), EC 3.2.1.20
   H2O + Maltotriose → D-Glucose + Maltose  (cytosol)
   Genes: WP_092262930.1 or WP_092263041.1 or WP_092264985.1

21. Maltooligosyltrehalose synthase (maltotetraose)
   Maltotetraose → Maltosyltrehalose  (cytosol)
   Genes: WP_092265685.1

22. Maltooligosyltrehalose trehalohydrolase (maltosyltrehalose)
   H2O + Maltosyltrehalose → Maltose + Trehalose  (cytosol)
   Genes: WP_092265686.1

23. Maltooligosyltrehalose synthase (maltopentaose)
   Maltopentaose → Maltotriosyltrehalose  (cytosol)
   Genes: WP_092265685.1

24. Maltooligosyltrehalose trehalohydrolase (maltotriosyltrehalose)
   H2O + Maltotriosyltrehalose → Maltotriose + Trehalose  (cytosol)
   Genes: WP_092265686.1

25. Maltodextrin phosphorylase (maltoheptaose), EC 2.4.1.1
   Maltoheptaose + Phosphate ⇌ D-Glucose 1-phosphate + Maltohexaose  (cytosol)

26. UDPglucose--hexose-1-phosphate uridylyltransferase, EC 2.7.7.12
   Alpha-D-Galactose 1-phosphate + UDPglucose ⇌ D-Glucose 1-phosphate + UDPgalactose  (cytosol)

27. UDPglucose 4-epimerase, EC 5.1.3.2
   UDPglucose ⇌ UDPgalactose  (cytosol)
   Genes: WP_092263460.1

28. Maltooligosyltrehalose synthase (maltohexaose)
   Maltohexaose → Maltotetraosyltrehalose  (cytosol)
   Genes: WP_092265685.1

29. Maltooligosyltrehalose trehalohydrolase (maltotetraosyltrehalose)
   H2O + Maltotetraosyltrehalose → Maltotetraose + Trehalose  (cytosol)
   Genes: WP_092265686.1

30. Maltooligosyltrehalose synthase (maltoheptaose)
   Maltoheptaose → Maltopentaosyltrehalose  (cytosol)
   Genes: WP_092265685.1

31. Maltooligosyltrehalose trehalohydrolase (maltopentaosyltrehalose)
   H2O + Maltopentaosyltrehalose → Maltopentaose + Trehalose  (cytosol)
   Genes: WP_092265686.1

32. N-acetylmuramate 6-phosphate hydrolase, EC 4.2.1.126
   N-acetylmuramate 6-phosphate + H2O → N-Acetyl-D-glucosamine 6-phosphate + D-Lactate  (cytosol)
   Genes: WP_092264216.1

33. N-acetylglucosamine-6-phosphate deacetylase, EC 3.5.1.25
   N-Acetyl-D-glucosamine 6-phosphate + H2O → Acetate + D-Glucosamine 6-phosphate  (cytosol)
   Genes: WP_092264717.1

34. Glucosamine-6-phosphate deaminase, EC 3.5.99.6
   D-Glucosamine 6-phosphate + H2O → D-Fructose 6-phosphate + Ammonium  (cytosol)
   Genes: WP_092265560.1

35. Mannose-6-phosphate isomerase, EC 5.3.1.8
   D-Mannose 6-phosphate ⇌ D-Fructose 6-phosphate  (cytosol)
   Genes: WP_092264261.1 or WP_092264775.1 or WP_092264790.1

36. N-acetylmannosamine 6-phosphate epimerase, EC 5.1.3.9
   N-Acetyl-D-mannosamine 6-phosphate ⇌ N-Acetyl-D-glucosamine 6-phosphate  (cytosol)
   Genes: WP_092262396.1

37. Alcohol dehydrogenase (methanol), EC 1.1.1.244
   Methanol + Nicotinamide adenine dinucleotide ⇌ Formaldehyde + H+ + Nicotinamide adenine dinucleotide - reduced  (cytosol)
   Genes: WP_092265786.1

38. Alcohol dehydrogenase (glycerol), EC 1.1.1.72
   D-Glyceraldehyde + H+ + Nicotinamide adenine dinucleotide - reduced ⇌ Glycerol + Nicotinamide adenine dinucleotide  (cytosol)

39. Glycerol kinase, EC 2.7.1.30
   ATP + Glycerol → ADP + Glycerol 3-phosphate + H+  (cytosol)
   Genes: WP_092264134.1

40. Glycerol-3-phosphate dehydrogenase (NADP), EC 1.1.1.94
   Glycerol 3-phosphate + Nicotinamide adenine dinucleotide phosphate ⇌ Dihydroxyacetone phosphate + H+ + Nicotinamide adenine dinucleotide phosphate - reduced  (cytosol)
   Genes: WP_092265488.1

41. Tagatose-bisphosphate aldolase, EC 4.1.2.40
   D-Tagatose 1,6-biphosphate ⇌ Dihydroxyacetone phosphate + Glyceraldehyde 3-phosphate  (cytosol)

42. Alcohol dehydrogenase (butanol), EC 1.1.1, 1.1.1.-
   Nicotinamide adenine dinucleotide + Butanol ⇌ Butanal + H+ + Nicotinamide adenine dinucleotide - reduced  (cytosol)
   Genes: WP_092265786.1

43. Butyraldehyde:ferredoxin oxidoreductase
   Butanal + H2O + Ferredoxin (oxidized form 4:2) ⇌ Butyrate (n-C4:0) + 3 H+ + Ferredoxin (reduced form 4:2)  (cytosol)

44. Pyruvate synthase
   2-Oxobutanoate + Coenzyme A + Ferredoxin (oxidized form 4:2) ⇌ CO2 + H+ + Propanoyl-CoA + Ferredoxin (reduced form 4:2)  (cytosol)

45. 2-methylcitrate synthase, EC 2.3.3.5
   H2O + Oxaloacetate + Propanoyl-CoA → 2-Methylcitrate + Coenzyme A + H+  (cytosol)

46. 2-methylcitrate dehydratase, EC 4.2.1.79
   2-Methylcitrate → Cis-2-Methylaconitate + H2O  (cytosol)

47. 2-methylisocitrate dehydratase, EC 4.2.1.99
   Cis-2-Methylaconitate + H2O ⇌ Methylisocitrate  (cytosol)
   Genes: WP_092262671.1

48. Phosphate acetyltransferase, EC 2.3.1.8
   Phosphate + Propanoyl-CoA → Coenzyme A + Propanoyl phosphate  (cytosol)
   Genes: WP_092265321.1

49. Propionate kinase, EC 2.7.2.15
   ADP + Propanoyl phosphate ⇌ ATP + Propionate (n-C3:0)  (cytosol)
   Genes: WP_092265712.1

50. Acetate-CoA ligase (ADP-forming), EC 6.2.1.13
   ATP + Coenzyme A + Propionate (n-C3:0) → ADP + Phosphate + Propanoyl-CoA  (cytosol)
   Genes: WP_092264485.1 or WP_092265876.1

51. Aldehyde dehydrogenase (propanal, NADP)
   H2O + Nicotinamide adenine dinucleotide phosphate + Propanal → 2 H+ + Nicotinamide adenine dinucleotide phosphate - reduced + Propionate (n-C3:0)  (cytosol)
   Genes: WP_092264641.1

52. Allantoate amidohydrolase, EC 3.5.3.9
   Allantoate + 2 H+ + 2 H2O → CO2 + 2 Ammonium + (-)-Ureidoglycolate  (cytosol)
   Genes: WP_092264659.1

53. N-acetyl-D-mannosamine kinase, EC 2.7.1.60
   N-Acetyl-D-mannosamine + ATP → N-Acetyl-D-mannosamine 6-phosphate + ADP + H+  (cytosol)
   Genes: WP_092262960.1

54. L-fucose isomerase, EC 5.3.1.3
   D Arabinose ⇌ D-Ribulose  (cytosol)
   Genes: WP_092263023.1

55. 6-phospho-beta-glucosidase
   H2O + 6pgg c → D-Glucose 6-phosphate + D-Glucose  (cytosol)
   Genes: WP_092265559.1

56. 3,5-cyclic-nucleotide phosphodiesterase
   H2O + Cyclic diguanosine monophosphate → H+ + 5-Phosphoguanylyl(3->5)guanosine  (cytosol)
   Genes: WP_092263520.1 or WP_092265053.1 or WP_092265065.1 or WP_092265679.1 or WP_092265680.1

57. Cytidine hydrolase, EC 3.2.2.8
   Cytidine + H2O → Cytosine + D-Ribose  (cytosol)
   Genes: WP_092263274.1

58. Ribokinase, EC 2.7.1.15
   ATP + D-Ribose → ADP + H+ + Alpha-D-Ribose 5-phosphate  (cytosol)
   Genes: WP_092264630.1 or WP_092265095.1 or WP_092265177.1

59. Phosphopentomutase, EC 5.4.2, 5.4.2.2, 5.4.2.7
   Alpha-D-Ribose 1-phosphate ⇌ Alpha-D-Ribose 5-phosphate  (cytosol)
   Genes: WP_092263828.1 or WP_092264789.1

60. Deoxyribokinase, EC 2.7.1.15
   ATP + Deoxyribose → 2-Deoxy-D-ribose 5-phosphate + ADP + H+  (cytosol)
   Genes: WP_092265095.1

61. Deoxyribose-phosphate aldolase, EC 4.1.2.4
   2-Deoxy-D-ribose 5-phosphate → Acetaldehyde + Glyceraldehyde 3-phosphate  (cytosol)
   Genes: WP_092263624.1

62. Aldehyde dehydrogenase (acetaldehyde, NAD), EC 1.2.1.5
   Acetaldehyde + H2O + Nicotinamide adenine dinucleotide → Acetate + 2 H+ + Nicotinamide adenine dinucleotide - reduced  (cytosol)
   Genes: WP_092262523.1 or WP_092264641.1

63. Aldehyde dehydrogenase (acetaldehyde, NADP), EC 1.2.1.5
   Acetaldehyde + H2O + Nicotinamide adenine dinucleotide phosphate → Acetate + 2 H+ + Nicotinamide adenine dinucleotide phosphate - reduced  (cytosol)
   Genes: WP_092264641.1

64. Phosphopentomutase 2 (deoxyribose), EC 5.4.2.7
   2-Deoxy-D-ribose 1-phosphate ⇌ 2-Deoxy-D-ribose 5-phosphate  (cytosol)
   Genes: WP_092263828.1

65. Fructose-1-phosphate kinase, EC 2.7.1.56
   ATP + D-Fructose 1-phosphate → ADP + D-Fructose 1,6-bisphosphate + H+  (cytosol)
   Genes: WP_092264237.1

66. L-galactonate oxidoreductase, EC 1.1.1.
   L-Galactonate + Nicotinamide adenine dinucleotide → H+ + Nicotinamide adenine dinucleotide - reduced + D-Tagaturonate  (cytosol)

67. Glucuronate isomerase (D-galacturonate), EC 5.3.1.12
   D-Galacturonate ⇌ D-Tagaturonate  (cytosol)
   Genes: WP_092265741.1

68. A-galactosidase (melibiose), EC 3.2.1.22
   H2O + Melibiose → D-Galactose + D-Glucose  (cytosol)
   Genes: WP_092263041.1 or WP_092265035.1

69. Galactokinase, EC 2.7.1.6
   ATP + D-Galactose ⇌ ADP + Alpha-D-Galactose 1-phosphate + H+  (cytosol)
   Genes: WP_092264258.1

70. Glucuronate isomerase (D-glucuronate), EC 5.3.1.12
   D-Glucuronate ⇌ D-Fructuronate  (cytosol)
   Genes: WP_092265741.1

71. Mannonate oxidoreductase, EC 1.1.1.57
   D-Mannonate + Nicotinamide adenine dinucleotide ⇌ D-Fructuronate + H+ + Nicotinamide adenine dinucleotide - reduced  (cytosol)

72. Hexokinase (D-mannose:ATP), EC 2.7.1.7
   ATP + D-Mannose → ADP + H+ + D-Mannose 6-phosphate  (cytosol)

73. Phosphomannomutase, EC 5.4.2.8
   D-Mannose 1-phosphate ⇌ D-Mannose 6-phosphate  (cytosol)
   Genes: WP_092263865.1 or WP_092264789.1

74. Hydroxypyruvate isomerase, EC 5.3.1.22
   Hydroxypyruvate ⇌ 2-Hydroxy-3-oxopropanoate  (cytosol)

75. Tartronate semialdehyde reductase, EC 1.1.1.60
   2-Hydroxy-3-oxopropanoate + H+ + Nicotinamide adenine dinucleotide - reduced ⇌ (R)-Glycerate + Nicotinamide adenine dinucleotide  (cytosol)
   Genes: WP_092263853.1 or WP_092265069.1

76. L-idonate 5-dehydrogenase, EC 1.1.1.366
   5-Dehydro-D-gluconate + H+ + Nicotinamide adenine dinucleotide - reduced ⇌ L-Idonate + Nicotinamide adenine dinucleotide  (cytosol)

77. Ketoinositol reductase
   Myo-Inositol + Nicotinamide adenine dinucleotide phosphate ⇌ H+ + Nicotinamide adenine dinucleotide phosphate - reduced + 2-Inosose  (cytosol)
   Genes: WP_092264698.1

78. B-galactosidase, EC 3.2.1.23
   H2O + Lactose → D-Galactose + D-Glucose  (cytosol)
   Genes: WP_092265051.1 or WP_092265558.1

79. B-galactosidase, EC 3.2.1.23
   H2O + Lactose → D-Galactose + D-Glucose  (periplasm)
   Genes: WP_092265558.1

80. Lactaldehyde dehydrogenase, EC 1.2.1.22
   H2O + L-Lactaldehyde + Nicotinamide adenine dinucleotide → 2 H+ + L-Lactate + Nicotinamide adenine dinucleotide - reduced  (cytosol)
   Genes: WP_092264641.1

81. Lacaldehyde reductase (S-propane-1,2-diol forming), EC 1.1.1.77
   H+ + L-Lactaldehyde + Nicotinamide adenine dinucleotide - reduced ⇌ (S)-Propane-1,2-diol + Nicotinamide adenine dinucleotide  (cytosol)

82. Methylmalonyl-CoA mutase
   Succinyl-CoA → (S)-Methylmalonyl-CoA  (cytosol)
   Genes: WP_092262891.1

83. Methylmalonyl-CoA decarboxylase, EC 4.1.1.9
   H+ + (S)-Methylmalonyl-CoA → CO2 + Propanoyl-CoA  (cytosol)

84. Methylmalonyl-CoA epimerase, EC 5.1.99.1
   (R)-Methylmalonyl-CoA ⇌ (S)-Methylmalonyl-CoA  (cytosol)
   Genes: WP_092265372.1

85. Methylmalonyl-CoA mutase, EC 5.4.99.2
   Succinyl-CoA → (R)-Methylmalonyl-CoA  (cytosol)
   Genes: WP_092262891.1 or (WP_092263190.1 and WP_092265438.1)

86. D-mannonate hydrolyase, EC 4.2.1.8
   D-Mannonate → 2-Dehydro-3-deoxy-D-gluconate + H2O  (cytosol)

87. 2-dehydro-3-deoxygluconokinase, EC 2.7.1.45
   2-Dehydro-3-deoxy-D-gluconate + ATP → 2-Dehydro-3-deoxy-D-gluconate 6-phosphate + ADP + H+  (cytosol)
   Genes: WP_092265670.1

88. 2-oxopent-4-enoate hydratase, EC 4.2.1.80
   H2O + 2-Oxopent-4-enoate → 4-Hydroxy-2-oxopentanoate  (cytosol)
   Genes: WP_092264744.1

89. Phenylacetate-CoA ligase, EC 6.2.1.30
   ATP + Coenzyme A + Phenylacetic acid → AMP + Phenylacetyl-CoA + Diphosphate  (cytosol)
   Genes: WP_092264312.1

90. Ring 1,2-phenylacetyl-CoA epoxidase (NADPH)
   H+ + Nicotinamide adenine dinucleotide phosphate - reduced + O2 + Phenylacetyl-CoA → H2O + Nicotinamide adenine dinucleotide phosphate + Ring 1,2-epoxyphenylacetyl-CoA  (cytosol)

91. Ring 1,2-epoxyphenylacetyl-CoA isomerase (oxepin-CoA forming)
   Ring 1,2-epoxyphenylacetyl-CoA ⇌ 2-oxepin-2(3H)-ylideneacetyl-CoA  (cytosol)
   Genes: WP_092265505.1

92. Oxepin-CoA hydrolase/ 3-oxo-5,6-dehydrosuberyl-CoA semialdehyde dehydrogenase (NADP+)
   2-oxepin-2(3H)-ylideneacetyl-CoA + 2 H2O + Nicotinamide adenine dinucleotide phosphate → 3-oxo-5,6-dehydrosuberyl-CoA + 2 H+ + Nicotinamide adenine dinucleotide phosphate - reduced  (cytosol)
   Genes: WP_092264931.1

93. 3-oxo-5,6-dehydrosuberyl-CoA thiolase, EC 2.3.1.223
   3-oxo-5,6-dehydrosuberyl-CoA + Coenzyme A → 2,3-dehydroadipyl-CoA + Acetyl-CoA  (cytosol)
   Genes: WP_092264678.1 and WP_092265505.1

94. 2,3-dehydroadipyl-CoA hydratase, EC 4.2.1.17
   2,3-dehydroadipyl-CoA + H2O ⇌ (3S)-3-Hydroxyadipyl-CoA  (cytosol)
   Genes: WP_092265146.1

95. 3-hydroxyadipyl-CoA dehydrogenase (NAD+), EC 1.1.1.35
   (3S)-3-Hydroxyadipyl-CoA + Nicotinamide adenine dinucleotide ⇌ H+ + Nicotinamide adenine dinucleotide - reduced + 3-Oxoadipyl-CoA  (cytosol)

96. Phosphofructokinase, EC 2.7.1.56
   ATP + D-Tagatose 6-phosphate → ADP + H+ + D-Tagatose 1,6-biphosphate  (cytosol)
   Genes: WP_092265225.1

97. Phosphoglycolate phosphatase, EC 3.1.3.18
   2-Phosphoglycolate + H2O → Glycolate + Phosphate  (cytosol)
   Genes: WP_092263046.1 or WP_092264377.1 or WP_092265285.1

98. Glycolate oxidase
   Glycolate + Ubiquinone-8 → Glyoxylate + Ubiquinol-8  (cytosol)
   Genes: WP_092262653.1 and WP_092262654.1 and WP_092262656.1

99. Glycolate oxidase
   Glycolate + Menaquinone 8 → Glyoxylate + Menaquinol 8  (cytosol)
   Genes: WP_092262653.1 and WP_092262654.1 and WP_092262656.1

100. Glycolate oxidase
   2-Demethylmenaquinone 8 + Glycolate → 2-Demethylmenaquinol 8 + Glyoxylate  (cytosol)
   Genes: WP_092262653.1 and WP_092262654.1 and WP_092262656.1

101. Sucrose hydrolyzing enzyme, EC 3.2.1.48
   H2O + Sucrose → D-Fructose + D-Glucose  (cytosol)
   Genes: WP_092264985.1

102. Hexokinase (D-fructose:ATP), EC 2.7.1.4
   ATP + D-Fructose → ADP + D-Fructose 6-phosphate + H+  (cytosol)
   Genes: WP_092263186.1 or WP_092265402.1

103. Uridine hydrolase, EC 3.2.2.3
   H2O + Uridine → D-Ribose + Uracil  (cytosol)
   Genes: WP_092263274.1

104. Formyl-CoA Transferase, EC 2.8.3.16
   Formyl-CoA + Oxalate ⇌ Formate + Oxalyl-CoA  (cytosol)
   Genes: WP_092264628.1

105. Oxalyl-CoA decarboxylase, EC 4.1.1.8
   H+ + Oxalyl-CoA → CO2 + Formyl-CoA  (cytosol)

Subsystem: Alternate Carbon Metabolism